Coenzyme metabolism > tetrahydrofolate metabolism > tetrahydrofolate (THF) interconversions > 10-formyl-THF synthetase
Brachypodium distachyon, MapMan bin assignment (PLAZA 5.0)

Identifier: 7.5.7.1
Parent bin: Coenzyme metabolism > tetrahydrofolate metabolism > tetrahydrofolate (THF) interconversions

Genes assigned to this bin (1):
- LOC100821958 (formate--tetrahydrofolate ligase)
